A KEGG organism pathway
Organism: Staphylococcus halotolerans (Prokaryotes > Bacteria > Bacilli > Staphylococcus)
Genes are placed on KEGG's reference pathway by orthology. The organism may not use every step.
Only part of this genome's gene assignments is listed here.

[Genes]
  dltA (AAB980_005025): D-alanine--poly(phosphoribitol) ligase subunit 1 [K03367; EC 6.1.1.13]
  dltC (AAB980_005015): D-alanine--poly(phosphoribitol) ligase subunit 2 [K14188; EC 6.1.1.13]

This pathway is Staphylococcus aureus infection - Staphylococcus halotolerans.
KEGG pathway stam05150
Class: Human Diseases > Infectious disease: bacterial
